Nicotinate and nicotinamide metabolism - Nicoliella spurrieriana
KEGG pathway lbe00760
Organism: Nicoliella spurrieriana (Prokaryotes > Bacteria > Bacilli > Nicoliella)
Projected from a reference pathway through KEGG orthologs, so not all of it need apply to this organism.
Class: Metabolism > Metabolism of cofactors and vitamins

Reactions
  Nicotinate D-ribonucleotide <=> Deamino-NAD+. ATP + Nicotinate D-ribonucleotide <=> Diphosphate + Deamino-NAD+ (R03005, EC 2.7.7.18). Catalysed by nicotinate-nucleotide adenylyltransferase: MOO44_07395.
  Deamino-NAD+ => NAD+. ATP + Deamino-NAD+ + Ammonia <=> AMP + Diphosphate + NAD+ (R00189, EC 6.3.1.5). Catalysed by NAD+ synthase: nadE (MOO44_02355).
  Nicotinate D-ribonucleotide <=> Nicotinate. Nicotinate D-ribonucleotide + Diphosphate + ADP + Orthophosphate <=> Nicotinate + 5-Phospho-alpha-D-ribose 1-diphosphate + ATP + H2O + H+ (R01724, EC 6.3.4.21). Catalysed by nicotinate phosphoribosyltransferase: MOO44_02360.
  Nicotinamide D-ribonucleotide <=> NAD+. ATP + Nicotinamide D-ribonucleotide <=> Diphosphate + NAD+ (R00137, EC 2.7.7.18). Catalysed by nicotinate-nucleotide adenylyltransferase: MOO44_07395.
  NAD+ => NADP+. ATP + NAD+ <=> ADP + NADP+ (R00104, EC 2.7.1.23). Catalysed by NAD+ kinase: MOO44_05900.
  NAD+ => Nicotinamide. NAD+ + Histone N6-acetyl-L-lysine + H2O <=> Nicotinamide + Histone-L-lysine + O-Acetyl-ADP-ribose + H+ (R10633, EC 2.3.1.286). Catalysed by NAD-dependent protein deacetylase/lipoamidase: MOO44_02610.
  NAD+ => Nicotinamide. NAD+ + Protein N6-acetyl-L-lysine + H2O <=> Nicotinamide + Protein lysine + O-Acetyl-ADP-ribose + H+ (R10634, EC 2.3.1.286). Catalysed by NAD-dependent protein deacetylase/lipoamidase: MOO44_02610.
